A KEGG organism pathway
Organism: Panthera pardus (leopard) (Eukaryotes > Animals > Mammals > Carnivora)
Projected from a reference pathway through KEGG orthologs, so not all of it need apply to this organism.

[Interactions and regulation (reference wiring, genes placed by orthology)]
- RAPGEF4/RAPGEF3 activates the complex of RAP1A/RAP1B/109259557 [RAP1B] + RASSF5.
- The complex of RAP1A/RAP1B/109259557 [RAP1B] + RASSF5 activates the complex of ITGB1 + ITGA4, the complex of ITGAL + ITGB2 and the complex of ITGAM + ITGB2.
- The complex of ITGAL + ITGB2 activates VAV2/VAV1/VAV3.
- The complex of ITGAL + ITGB2 acts indirectly on PTK2B.
- VAV2/VAV1/VAV3 activates RHOA.
- RHOA activates ROCK1/ROCK2.
- ROCK1/ROCK2 activates MYL2 group (MYL2, MYL5, MYL7, MYL9, MYL10, MYL11, 109248585 [MYL12], 109248586 [MYL12], 109258960 [MYLPF]).
- PTK2B acts indirectly on VAV2/VAV1/VAV3.
- VAV2/VAV1/VAV3 activates RAC2, CDC42 and RAC1.
- JAM3 binds the complex of ITGB2 + ITGAM.
- F11R binds the complex of ITGB2 + ITGAL.
- VCAM1 binds the complex of ITGB1 + ITGA4 and MSN/EZR.
- VCAM1 acts indirectly on PIK3CB group (PIK3CB, PIK3CD, PIK3CA, PIK3R2, PIK3R3, PIK3R1).
- MSN/EZR acts indirectly on ACTB/ACTG1.
- PIK3CB group acts indirectly on RAC1.
- RAC1 activates the complex of CYBB + 109245544 [CYBA] + NCF2 + NCF1 + NCF4.
- MSN/EZR binds ICAM1.
- ICAM1 binds the complex of ITGAL + ITGB2.
- ICAM1 activates PLCG1/PLCG2.
- ICAM1 acts indirectly on RHOA.
- RHOA acts indirectly on PTK2, PXN and BCAR1.
- ROCK1/ROCK2 activates MYL2 group by phosphorylation.
- MYL2 group activates ACTB/ACTG1.
- ACTB/ACTG1 binds CTNNA1/CTNNA2.
- CTNNA1/CTNNA2 binds CTNNB1.
- THY1 binds the complex of ITGAM + ITGB2.
- THY1 inhibits ARHGAP35/ARHGAP5.
- ARHGAP35/ARHGAP5 inhibits RHOA.
- CXCL12 binds CXCR4.
- CXCR4 binds GNAI2/GNAI1/GNAI3.
- CXCR4 acts indirectly on PTK2B.
- GNAI2/GNAI1/GNAI3 activates PIK3CB group.
- PIK3CB group activates ITK/TXK.
- ITK/TXK activates VAV2/VAV1/VAV3.
- JAM2 binds the complex of ITGB1 + ITGA4.
- CD99/CD99L2 binds CD99/CD99L2.
- PECAM1 binds CTNNB1.
- PECAM1 dissociates from PECAM1.
- PRKCA/PRKCB/PRKCG acts indirectly on PTK2, PXN and BCAR1.
- RAP1A/RAP1B/109259557 [RAP1B] inhibits RHOA and SIPA1.
- RAP1A/RAP1B/109259557 [RAP1B] binds AFDN.
- CLDN20 group (CLDN20, CLDN7, CLDN34, CLDN14, CLDN15, CLDN3, CLDN4, CLDN19, CLDN5, CLDN2, CLDN18, CLDN8, CLDN17, CLDN11, CLDN12, CLDN10, CLDN1, CLDN16, CLDN23, CLDN9, CLDN6, CLDN25, OCLN, ESAM, 109248354 [CLDN], 109251043 [CLDN], 109251044 [CLDN]) binds CLDN20 group.
- CDH5 binds CTNND1 and CTNNB1.
- CDH5 dissociates from CDH5.

[Genes]
- PIK3CB (109259912): phosphatidylinositol 4,5-bisphosphate 3-kinase catalytic subunit beta isoform [K00922; EC 2.7.1.153]
- PIK3CD (109274075): phosphatidylinositol 4,5-bisphosphate 3-kinase catalytic subunit delta isoform isoform X1 [K00922; EC 2.7.1.153]
- PIK3CA (109275159): phosphatidylinositol 4,5-bisphosphate 3-kinase catalytic subunit alpha isoform [K00922; EC 2.7.1.153]
- PLCG1 (109272437): 1-phosphatidylinositol 4,5-bisphosphate phosphodiesterase gamma-1 isoform X1 [K01116; EC 3.1.4.11]
- MMP2 (109270907): 72 kDa type IV collagenase [K01398; EC 3.4.24.24]
- MMP9 (109272345): matrix metalloproteinase-9 [K01403; EC 3.4.24.35]
- CTNNB1 (109248805): catenin beta-1 [K02105]
- PIK3R2 (109247606): phosphatidylinositol 3-kinase regulatory subunit beta [K02649]
- PIK3R3 (109266953): phosphatidylinositol 3-kinase regulatory subunit gamma [K02649]
- PIK3R1 (109275060): phosphatidylinositol 3-kinase regulatory subunit alpha isoform X1 [K02649]
- PRKCA (109277056): protein kinase C alpha type isoform X1 [K02677; EC 2.7.11.13]
- CXCR4 (109270372): C-X-C chemokine receptor type 4 [K04189]
- RAPGEF4 (109273039): rap guanine nucleotide exchange factor 4 isoform X1 [K04351]
- RAP1A (109272045): ras-related protein Rap-1A isoform X1 [K04353]
- RAC1 (109251192): ras-related C3 botulinum toxin substrate 1 isoform X1 [K04392]
- CDC42 (109274276): cell division control protein 42 homolog [K04393]
- MAPK11 (109265257): LOW QUALITY PROTEIN: mitogen-activated protein kinase 11 [K04441; EC 2.7.11.24]
- MAPK12 (109265767): mitogen-activated protein kinase 12 isoform X1 [K04441; EC 2.7.11.24]
- MAPK14 (109271512): mitogen-activated protein kinase 14 isoform X1 [K04441; EC 2.7.11.24]
- MAPK13 (109271515): mitogen-activated protein kinase 13 isoform X1 [K04441; EC 2.7.11.24]
- RHOA (109247805): transforming protein RhoA [K04513]
- ROCK1 (109248559): rho-associated protein kinase 1 isoform X1 [K04514; EC 2.7.11.39]
- GNAI2 (109247840): guanine nucleotide-binding protein G(i) subunit alpha-2 [K04630]
- GNAI1 (109268145): guanine nucleotide-binding protein G(i) subunit alpha-1 [K04630]
- GNAI3 (109272000): guanine nucleotide-binding protein G(k) subunit alpha [K04630]
- CTNND1 (109246458): catenin (cadherin-associated protein), delta 1 [K05690]
- CTNNA1 (109252133): catenin alpha [K05691]
- CTNNA2 (109263559): catenin alpha [K05691]
- ACTB (109251167): actin, cytoplasmic 1 [K05692]
- ACTG1 (109276785): actin, cytoplasmic 2 [K05692]
- ACTN4 (109256593): alpha-actinin-4 isoform X1 [K05699]
- ACTN1 (109268265): alpha-actinin-1 isoform X1 [K05699]
- VCL (109264429): vinculin isoform X1 [K05700]
- AFDN (109245430): afadin isoform X1 [K05702]
- ITGAL (109259024): integrin alpha-L isoform X1 [K05718]
- ITGB1 (109276308): integrin beta-1 isoform X1 [K05719]
- PTK2 (109273067): focal adhesion kinase 1 isoform X1 [K05725; EC 2.7.10.2]
- BCAR1 (109245694): breast cancer anti-estrogen resistance protein 1 isoform X1 [K05726]
- VAV2 (109258267): guanine nucleotide exchange factor VAV2 isoform X1 [K05730]
- VAV1 (109261030): proto-oncogene vav isoform X1 [K05730]
- VAV3 (109271959): guanine nucleotide exchange factor VAV3 isoform X1 [K05730]
- ARHGAP35 (109253182): rho GTPase-activating protein 35 isoform X1 [K05732]
- PXN (109277539): paxillin isoform X1 [K05760]
- MSN (109260871): moesin [K05763]
- PLCG2 (109245637): 1-phosphatidylinositol 4,5-bisphosphate phosphodiesterase gamma-2 [K05859; EC 3.1.4.11]
- PTK2B (109262338): protein-tyrosine kinase 2-beta isoform X1 [K05871; EC 2.7.10.2]
- CLDN20 (109245334): claudin [K06087]
- CLDN7 (109245974): claudin [K06087]
- CLDN34 (109248276): claudin [K06087]
- 109248354: claudin [K06087]
- CLDN14 (109249772): claudin [K06087]
- CLDN15 (109250533): claudin [K06087]
- CLDN3 (109250603): claudin [K06087]
- CLDN4 (109250605): claudin [K06087]
- 109251043: claudin [K06087]
- 109251044: claudin [K06087]
- CLDN19 (109254900): claudin [K06087]
- CLDN5 (109258655): claudin [K06087]
- CLDN2 (109258691): claudin [K06087]
- CLDN18 (109259731): claudin [K06087]
- CLDN8 (109260487): claudin [K06087]
- CLDN17 (109260493): claudin [K06087]
- CLDN11 (109262127): claudin [K06087]
- CLDN12 (109263665): claudin [K06087]
- CLDN10 (109264154): claudin [K06087]
- CLDN1 (109275312): claudin [K06087]
- CLDN16 (109275313): claudin [K06087]
- CLDN23 (109277239): claudin [K06087]
- CLDN9 (109278202): claudin [K06087]
- CLDN6 (109278205): claudin [K06087]
- CLDN25 (109278740): claudin [K06087]
- OCLN (109275040): occludin [K06088]
- F11R (109257277): junctional adhesion molecule 1 [K06089]
- VASP (109253231): vasodilator-stimulated phosphoprotein isoform X1 [K06274]
- ITGAM (109259037): integrin alpha-M isoform X1 [K06461]
- ITGB2 (109258109): integrin beta-2 [K06464]
- PECAM1 (109277074): platelet endothelial cell adhesion molecule isoform X1 [K06471]
- ITGA4 (109273952): integrin alpha-4 isoform X1 [K06483]
- ICAM1 (109254118): intercellular adhesion molecule 1 isoform X1 [K06490]
- THY1 (109278517): Thy-1 cell surface antigen [K06514]
- CD99 (109256143): CD99 antigen [K06520]
- CD99L2 (109258708): CD99 antigen [K06520]
- VCAM1 (109271930): vascular cell adhesion protein 1 isoform X1 [K06527]
- CDH5 (109270821): cadherin 5, type 2, VE-cadherin [K06533]
- JAM2 (109277855): junctional adhesion molecule 2 [K06735]
- JAM3 (109250402): junctional adhesion molecule 3 [K06785]
- ESAM (109257391): endothelial cell adhesion molecule [K06787]
- 109273906: tyrosine-protein phosphatase non-receptor type 11 [K07293; EC 3.1.3.48]
- PTPN11 (109277629): tyrosine-protein phosphatase non-receptor type 11 [K07293; EC 3.1.3.48]
- ITK (109276017): tyrosine-protein kinase ITK/TSK [K07363; EC 2.7.10.2]
- 109259557: Ras-related protein Rap-1B [K07836]
- RAP1B (109270479): ras-related protein Rap-1b [K07836]
- RAC2 (109265228): ras-related C3 botulinum toxin substrate 2 [K07860]
- RHOH (109245993): Ras homolog gene family, member H [K07873]
- EZR (109245373): ezrin isoform X1 [K08007]
- 109245544: cytochrome b-245 light chain [K08009]
- NCF2 (109253911): neutrophil cytosol factor 2 isoform X1 [K08010]
- NCF1 (109250624): neutrophil cytosol factor 1 isoform X1 [K08011]
- NCF4 (109265518): neutrophil cytosol factor 4 isoform X1 [K08012]
- SIPA1 (109246745): signal-induced proliferation-associated gene 1 [K08013]
- RAPGEF3 (109249020): rap guanine nucleotide exchange factor 3 isoform X1 [K08014]
- RASSF5 (109257718): Ras association domain-containing protein 5 [K08015]
- TXK (109245329): tyrosine-protein kinase TXK isoform X1 [K08016; EC 2.7.10.2]
- CXCL12 (109264599): stromal cell-derived factor 1 isoform X1 [K10031]
- MYL2 (109277655): myosin regulatory light chain 2, ventricular/cardiac muscle isoform [K10351]
- MYL5 (109259322): myosin light chain 5 isoform X1 [K12753]
- MYL7 (109267914): myosin regulatory light chain 2, atrial isoform isoform X1 [K12754]
- MYL9 (109272490): myosin regulatory light polypeptide 9 isoform X1 [K12755]
- MYL10 (109250506): myosin regulatory light chain 10 [K12756]
- 109248585: myosin regulatory light chain 12 [K12757]
- 109248586: myosin regulatory light chain 12 [K12757]
- 109258960: fast skeletal myosin light chain 2 [K12758]
- MYL11 (109258998): myosin regulatory light chain 2, skeletal muscle isoform [K12758]
- ARHGAP5 (109254302): rho GTPase-activating protein 5 isoform X1 [K13709]
- ROCK2 (109268495): rho-associated protein kinase 2 isoform X1 [K17388; EC 2.7.11.39]
- PRKCB (109255537): protein kinase C beta type isoform X1 [K19662; EC 2.7.11.13]
- PRKCG (109259277): protein kinase C gamma type isoform X1 [K19663; EC 2.7.11.13]
- CYBB (109248000): cytochrome b-245 heavy chain isoform X1 [K21421; EC 1.-.-.-]

Name of this pathway: Leukocyte transendothelial migration - Panthera pardus (leopard)
KEGG pathway ppad04670
Class: Organismal Systems > Immune system

Leukocyte migaration from the blood into tissues is vital for immune surveillance and inflammation. During this diapedesis of leukocytes, the leukocytes bind to endothelial cell adhesion molecules (CAM) and then migrate across the vascular endothelium. A leukocyte adherent to CAMs on the endothelial cells moves forward by leading-edge protrusion and retraction of its tail. In this process, alphaL /beta2 integrin activates through Vav1, RhoA, which subsequently activates the kinase p160ROCK. ROCK activation leads to MLC phosphorylation, resulting in retraction of the actin cytoskeleton. Moreover, Leukocytes activate endothelial cell signals that stimulate endothelial cell retraction during localized dissociation of the endothelial cell junctions. ICAM-1-mediated signals activate an endothelial cell calcium flux and PKC, which are required for ICAM-1 dependent leukocyte migration. VCAM-1 is involved in the opening of the "endothelial passage" through which leukocytes can extravasate. In this regard, VCAM-1 ligation induces NADPH oxidase activation and the production of reactive oxygen species (ROS) in a Rac-mediated manner, with subsequent activation of matrix metallopoteinases and loss of VE-cadherin-mediated adhesion.
